Organism: Suillus luteus UH-Slu-Lm8-n1. Proteins placed by automatic annotation (unreviewed entries).

Sub-pathway: glutathione from L-cysteine and L-glutamate
Step 1 of 2: glutamate--cysteine ligase (EC 6.3.2.2). Genes: CY34DRAFT_806923 (A0A0D0B2P0)
  L-cysteine + L-glutamate + ATP = gamma-L-glutamyl-L-cysteine + ADP + phosphate + H(+) [RHEA:13285]
Step 2 of 2: glutathione synthase (EC 6.3.2.3). Genes: CY34DRAFT_801235 (A0A0D0BIA7)
  gamma-L-glutamyl-L-cysteine + glycine + ATP = glutathione + ADP + phosphate + H(+) [RHEA:13557]

Not placed at a step:
Other members. Genes: CY34DRAFT_782110 (A0A0D0ABV5)

Pathway: glutathione biosynthesis (sulfur metabolism) in Suillus luteus UH-Slu-Lm8-n1.
